Citrate cycle (TCA cycle) - Pectobacterium odoriferum
KEGG pathway pcv00020
Organism: Pectobacterium odoriferum (Prokaryotes > Bacteria > Enterobacteria > Pectobacterium)
Projected from a reference pathway through KEGG orthologs, so not all of it need apply to this organism.
Class: Metabolism > Carbohydrate metabolism

[Citrate cycle (TCA cycle, Krebs cycle) (module M00009, complete in this genome)]
1. Acetyl-CoA + Oxaloacetate <=> Citrate. Citrate + CoA <=> Acetyl-CoA + H2O + Oxaloacetate (R00351, EC 2.3.3.1). Catalysed by citrate synthase: gltA (BCS7_06335), gltA (BCS7_19520).
2. Citrate <=> Isocitrate. Citrate <=> cis-Aconitate + H2O (R01325, EC 4.2.1.3). Catalysed by aconitate hydratase 2 / 2-methylisocitrate dehydratase: BCS7_17820; aconitate hydratase A / 2-methylisocitrate dehydratase: BCS7_11930. Then: Isocitrate <=> cis-Aconitate + H2O (R01900, EC 4.2.1.3). Catalysed by aconitate hydratase 2 / 2-methylisocitrate dehydratase: BCS7_17820; aconitate hydratase A / 2-methylisocitrate dehydratase: BCS7_11930. Alternatively: Citrate <=> Isocitrate (R01324, EC 4.2.1.3). Catalysed by aconitate hydratase 2 / 2-methylisocitrate dehydratase: BCS7_17820; aconitate hydratase A / 2-methylisocitrate dehydratase: BCS7_11930.
3. Isocitrate => 2-Oxoglutarate. Isocitrate + NADP+ <=> Oxalosuccinate + NADPH + H+ (R01899, EC 1.1.1.42). Catalysed by isocitrate dehydrogenase: BCS7_09665. Then: Oxalosuccinate <=> 2-Oxoglutarate + CO2 (R00268, EC 1.1.1.42). Catalysed by isocitrate dehydrogenase: BCS7_09665. Alternatively: Isocitrate + NADP+ <=> 2-Oxoglutarate + CO2 + NADPH + H+ (R00267, EC 1.1.1.42). Catalysed by isocitrate dehydrogenase: BCS7_09665.
4. 2-Oxoglutarate + Enzyme N6-(lipoyl)lysine => [Dihydrolipoyllysine-residue succinyltransferase] S-succinyldihydrolipoyllysine. 2-Oxoglutarate + Thiamin diphosphate <=> 3-Carboxy-1-hydroxypropyl-ThPP + CO2 (R00621, EC 1.2.4.2). Catalysed by 2-oxoglutarate dehydrogenase E1 component: BCS7_06360. Then: 3-Carboxy-1-hydroxypropyl-ThPP + Enzyme N6-(lipoyl)lysine <=> [Dihydrolipoyllysine-residue succinyltransferase] S-succinyldihydrolipoyllysine + Thiamin diphosphate (R03316, EC 1.2.4.2). Catalysed by 2-oxoglutarate dehydrogenase E1 component: BCS7_06360. Alternatively: 2-Oxoglutarate + Enzyme N6-(lipoyl)lysine <=> [Dihydrolipoyllysine-residue succinyltransferase] S-succinyldihydrolipoyllysine + CO2 (R01700, EC 1.2.4.2). Catalysed by 2-oxoglutarate dehydrogenase E1 component: BCS7_06360.
5. [Dihydrolipoyllysine-residue succinyltransferase] S-succinyldihydrolipoyllysine <=> Succinyl-CoA + Enzyme N6-(dihydrolipoyl)lysine. Succinyl-CoA + Enzyme N6-(dihydrolipoyl)lysine <=> CoA + [Dihydrolipoyllysine-residue succinyltransferase] S-succinyldihydrolipoyllysine (R02570, EC 2.3.1.61). Catalysed by 2-oxoglutarate dehydrogenase E2 component (dihydrolipoamide succinyltransferase): BCS7_06365.
6. Enzyme N6-(dihydrolipoyl)lysine <=> Enzyme N6-(lipoyl)lysine. Enzyme N6-(dihydrolipoyl)lysine + NAD+ <=> Enzyme N6-(lipoyl)lysine + NADH + H+ (R07618, EC 1.8.1.4). Catalysed by dihydrolipoyl dehydrogenase: BCS7_17865.
7. Succinyl-CoA <=> Succinate. ATP + Succinate + CoA <=> ADP + Orthophosphate + Succinyl-CoA (R00405, EC 6.2.1.5). Catalysed by succinyl-CoA synthetase alpha subunit: BCS7_06375; succinyl-CoA synthetase beta subunit: sucC (BCS7_06370).
8. Succinate <=> Fumarate. Quinone + Succinate <=> Hydroquinone + Fumarate (R02164, EC 1.3.5.1). Catalysed by succinate dehydrogenase flavoprotein subunit: sdhA (BCS7_06350); succinate dehydrogenase iron-sulfur subunit: sdhB (BCS7_06355); succinate dehydrogenase cytochrome b subunit: BCS7_06340; succinate dehydrogenase membrane anchor subunit: sdhD (BCS7_06345); succinate dehydrogenase flavoprotein subunit: BCS7_18725; succinate dehydrogenase iron-sulfur subunit: BCS7_18730; succinate dehydrogenase subunit C: BCS7_18735; succinate dehydrogenase subunit D: BCS7_18740.
9. Fumarate <=> (S)-Malate. (S)-Malate <=> Fumarate + H2O (R01082, EC 4.2.1.2). Catalysed by fumarate hydratase, class I: BCS7_04005; fumarate hydratase, class II: fumC (BCS7_10495).
10. (S)-Malate => Oxaloacetate. (S)-Malate + NAD+ <=> Oxaloacetate + NADH + H+ (R00342, EC 1.1.1.37). Catalysed by malate dehydrogenase: BCS7_02830. Alternatively: (S)-Malate + Quinone <=> Oxaloacetate + Hydroquinone (R00361, EC 1.1.5.4). Catalysed by malate dehydrogenase (quinone): BCS7_14445.

[Pyruvate oxidation, pyruvate => acetyl-CoA (module M00307, complete in this genome)]
1. Pyruvate + Thiamin diphosphate => 2-(alpha-Hydroxyethyl)thiamine diphosphate. Pyruvate + Thiamin diphosphate <=> 2-(alpha-Hydroxyethyl)thiamine diphosphate + CO2 (R00014, EC 1.2.4.1). Catalysed by pyruvate dehydrogenase E1 component: aceE (BCS7_17875).
2. 2-(alpha-Hydroxyethyl)thiamine diphosphate + Enzyme N6-(lipoyl)lysine <=> [Dihydrolipoyllysine-residue acetyltransferase] S-acetyldihydrolipoyllysine + Thiamin diphosphate (R03270, EC 1.2.4.1). Catalysed by pyruvate dehydrogenase E1 component: aceE.
3. [Dihydrolipoyllysine-residue acetyltransferase] S-acetyldihydrolipoyllysine <=> Acetyl-CoA + Enzyme N6-(dihydrolipoyl)lysine. Acetyl-CoA + Enzyme N6-(dihydrolipoyl)lysine <=> CoA + [Dihydrolipoyllysine-residue acetyltransferase] S-acetyldihydrolipoyllysine (R02569, EC 2.3.1.12). Catalysed by pyruvate dehydrogenase E2 component (dihydrolipoyllysine-residue acetyltransferase): aceF (BCS7_17870).
  Alternative to steps 1-3: Pyruvate => Acetyl-CoA. Pyruvate + CoA + NAD+ <=> Acetyl-CoA + CO2 + NADH + H+ (R00209, EC 1.2.1.104). Catalysed by pyruvate dehydrogenase E1 component: aceE; dihydrolipoyl dehydrogenase: BCS7_17865; pyruvate dehydrogenase E2 component (dihydrolipoyllysine-residue acetyltransferase): aceF. Alternatively: 2 Reduced ferredoxin + Acetyl-CoA + CO2 + 2 H+ <=> 2 Oxidized ferredoxin + Pyruvate + CoA (R01196, EC 1.2.7.1). Catalysed by pyruvate-ferredoxin/flavodoxin oxidoreductase: BCS7_03540. Alternatively: Pyruvate + CoA + Oxidized flavodoxin <=> Acetyl-CoA + CO2 + Reduced flavodoxin (R10866, EC 1.2.8.1). Catalysed by pyruvate-ferredoxin/flavodoxin oxidoreductase: BCS7_03540.
4. Enzyme N6-(dihydrolipoyl)lysine <=> Enzyme N6-(lipoyl)lysine. Reaction R07618 (BCS7_17865), as in step 6 of module M00009.

[Further reactions]
  Oxaloacetate => Phosphoenolpyruvate. ATP + Oxaloacetate <=> ADP + Phosphoenolpyruvate + CO2 (R00341, EC 4.1.1.49). Catalysed by phosphoenolpyruvate carboxykinase (ATP): BCS7_19445.

[Modules complete in this genome]
  Citrate cycle, first carbon oxidation, oxaloacetate => 2-oxoglutarate (M00010)
  Citrate cycle, second carbon oxidation, 2-oxoglutarate => oxaloacetate (M00011)
  Gluconeogenesis, oxaloacetate => fructose-6P (M00003)
  Citrate cycle (TCA cycle, Krebs cycle) (M00009)
  Pyruvate oxidation, pyruvate => acetyl-CoA (M00307)
